Polypeptide chain elongation in Soehngenia longivitae

Class: Protein biosynthesis. Proteins placed by automatic annotation (unreviewed entries).

Other members. Genes: efp (E4100_06880, A0A4Z0D1X7)
